A KEGG organism pathway
Organism: Nicrophorus vespilloides (burying beetle) (Eukaryotes > Animals > Insects > Coleoptera)
The steps and any description are KEGG's general ones. This genome's genes are matched to them by orthology.

Genes:
- E(z) (108560889): histone-lysine N-methyltransferase E(z) isoform X1 [K11430; EC 2.1.1.356]
- 108557480: polycomb protein EED-like [K11462]
- Caf1-55 (108568416): histone-binding protein RBBP4 [K10752]
- Pcl (108566850): metal-response element-binding transcription factor 2 [K11485]
- jing (108557589): zinc finger protein jing homolog isoform X1 [K17452]
- Jarid2 (108564491): protein Jumonji [K11478]
- calypso (108560623): ubiquitin carboxyl-terminal hydrolase calypso isoform X1 [K08588; EC 3.4.19.12]
- Asx (108569259): polycomb protein Asx isoform X1 [K11471]
- sxc (108562050): UDP-N-acetylglucosamine--peptide N-acetylglucosaminyltransferase 110 kDa subunit [K09667; EC 2.4.1.255]
- Hcf (108557160): host cell factor 2 [K14966]
- Pho (108559284): transcriptional repressor protein YY1-like [K09201]
- 108556820: methyl-CpG-binding domain protein 5-like [K23219]
- FoxK (108564443): forkhead box protein K2 isoform X1 [K09404]
- 108561140: E3 ubiquitin-protein ligase RING1-like [K10695; EC 2.3.2.27]
- Sce (108566999): E3 ubiquitin-protein ligase RING1 [K10695; EC 2.3.2.27]
- 108559390: polycomb group protein Psc-like isoform X1 [K11459]
- 108564008: polycomb group protein Psc-like isoform X1 [K11459]
- 108561075: polyhomeotic-proximal chromatin protein-like isoform X1 [K11456]
- Scm (108564455): polycomb protein Scm [K11461]
- Sfmbt (108565982): polycomb protein Sfmbt isoform X1 [K26269]
- 108559494: aurora kinase B-like [K11479; EC 2.7.11.1]
- 108569345: aurora kinase B-like [K11479; EC 2.7.11.1]
- eff (108557951): ubiquitin-conjugating enzyme E2-17 kDa [K06689; EC 2.3.2.23]
- [EC:2.3.2.23]
- Usp16-45 (108558498): ubiquitin carboxyl-terminal hydrolase 16 [K11844; EC 3.4.19.12]
- RYBP (108562880): YY1-associated factor 2 [K11468]
- 108566151: jmjC domain-containing histone demethylation protein 1-like [K10276; EC 1.14.11.27]
- 108559854: S-phase kinase-associated protein 1 [K03094]
- Usp7 (108556314): ubiquitin carboxyl-terminal hydrolase 7 isoform X1 [K11838; EC 3.4.19.12]
- l(3)73Ah (108569985): polycomb group RING finger protein 3 isoform X1 [K11488]
- CkIIbeta (108563205): casein kinase II subunit beta isoform X1 [K03115]
- wap (108562109): DDB1- and CUL4-associated factor 7 isoform X1 [K11805]
- 108565484: testis-expressed sequence 10 protein homolog [K14827]
- nej (108557565): CREB-binding protein isoform X1 [K04498; EC 2.3.1.48]
- Dp (108568091): transcription factor Dp-1 [K04683]
- Max (108556533): protein max isoform X1 [K04453]
- l(3)mbt (108556670): lethal(3)malignant brain tumor-like protein 4 isoform X1 [K24387]
- 108565897: chromobox protein homolog 3-like [K11586]
- wds (108562345): WD repeat-containing protein 5 [K14963]
- HDAC1 (108563590): histone deacetylase Rpd3 [K06067; EC 3.5.1.98]
- 108565388: uncharacterized protein LOC108565388 [K11463]

This pathway is Polycomb repressive complex - Nicrophorus vespilloides (burying beetle).
KEGG pathway nvl03083
Class: Genetic Information Processing > Chromosome
